A KEGG organism pathway
Organism: Leptospira iowaensis (Prokaryotes > Bacteria > Spirochaetota > Leptospira)
Derived from the reference map by orthology, which does not show that the pathway is active here.
Only part of this genome's gene assignments is listed here.

## Reactions
  beta-Alanine <=> 3-Oxopropanoate. beta-Alanine + 2-Oxoglutarate <=> 3-Oxopropanoate + L-Glutamate (R00908, EC 2.6.1.19). Catalysed by 4-aminobutyrate aminotransferase / (S)-3-amino-2-methylpropionate transaminase / 5-aminovalerate transaminase: gabT (AB3N60_13505).
  beta-Alanine => Pantothenate. ATP + (R)-Pantoate + beta-Alanine <=> AMP + Diphosphate + Pantothenate (R02473, EC 6.3.2.1). Catalysed by pantoate--beta-alanine ligase: panC (AB3N60_09055).
  L-Aspartate => beta-Alanine. L-Aspartate <=> beta-Alanine + CO2 (R00489, EC 4.1.1.11). Catalysed by aspartate 1-decarboxylase: panD (AB3N60_11665).

Name of this pathway: beta-Alanine metabolism - Leptospira iowaensis
KEGG pathway liow00410
Class: Metabolism > Metabolism of other amino acids
